MapMan bin: Lipid metabolism > fatty acid metabolism > endoplasmic reticulum-localized fatty acid elongase (FAE) system > very long chain fatty acid elongation
Species: Glycine max
Database: MapMan bin assignment (MapMan store resource 533)
Identifier: 5.1.6.2
Parent bin: Lipid metabolism > fatty acid metabolism > endoplasmic reticulum-localized fatty acid elongase (FAE) system
Child terms with annotated genes: Lipid metabolism > fatty acid metabolism > endoplasmic reticulum-localized fatty acid elongase (FAE) system > very long chain fatty acid elongation > catalytic protein (CER2) (4)

Lipid metabolism > fatty acid metabolism > endoplasmic reticulum-localized fatty acid elongase (FAE) system > very long chain fatty acid elongation > catalytic protein (CER2) (4):
- LOC100782113 (protein ECERIFERUM 2)
- LOC100789605 (protein ECERIFERUM 26)
- LOC100814097 (protein ECERIFERUM 2)
- LOC100819144 (HXXXD-type acyl-transferase family protein)
